Tetrahydrofolate biosynthesis in Georgenia yuyongxinii

Class: Cofactor biosynthesis. Proteins placed by automatic annotation (unreviewed entries).

Sub-pathway: 2-amino-4-hydroxy-6-hydroxymethyl-7,8-dihydropteridine diphosphate from 7,8-dihydroneopterin triphosphate
Step 4 of 4: 2-amino-4-hydroxy-6-hydroxymethyldihydropteridine diphosphokinase (EC 2.7.6.3); dihydroneopterin aldolase (EC 4.1.2.25). Genes: folK (FJ693_18575, A0A552WKB4)
  6-hydroxymethyl-7,8-dihydropterin + ATP = (7,8-dihydropterin-6-yl)methyl diphosphate + AMP + H(+) [RHEA:11412]
  7,8-dihydroneopterin = 6-hydroxymethyl-7,8-dihydropterin + glycolaldehyde [RHEA:10540]

Sub-pathway: 7,8-dihydrofolate from 2-amino-4-hydroxy-6-hydroxymethyl-7,8-dihydropteridine diphosphate and 4-aminobenzoate
Step 1 of 2: dihydropteroate synthase (EC 2.5.1.15). Genes: folP (FJ693_18580, A0A552WKC4)
  (7,8-dihydropterin-6-yl)methyl diphosphate + 4-aminobenzoate = 7,8-dihydropteroate + diphosphate [RHEA:19949]

Sub-pathway: 5,6,7,8-tetrahydrofolate from 7,8-dihydrofolate
Step 1 of 1: dihydrofolate reductase (EC 1.5.1.3). Genes: FJ693_14995 (A0A552WMV3)
  (6S)-5,6,7,8-tetrahydrofolate + NADP(+) = 7,8-dihydrofolate + NADPH + H(+) [RHEA:15009]

Not placed at a step:
Other members. Genes: folP (FJ693_15935, A0A552WME0)
